Thiamine biosynthesis in Halogeometricum borinquense DSM 11551

Genome GCF_000172995.2 (Euryarchaeota); 9 of 11 orthologous groups present.

- ThiC, 4-amino-2-methyl-5-hydroxymethylpyrimidine (HMP) synthase ThiC (COG0422; EC 4.1.99.17): HBOR_RS07200 (WP_006054298.1, 484 aa)
- ThiD, Hydroxymethylpyrimidine/phosphomethylpyrimidine kinase (COG0351; EC 2.7.1.49;EC 2.7.4.7): HBOR_RS16655 (WP_006054640.1, 276 aa)
- ThiS, Sulfur carrier protein ThiS (COG2104): HBOR_RS00260 (WP_006055454.1, 68 aa)
- ThiE, Thiamine monophosphate synthase (COG0352; EC 2.5.1.3): HBOR_RS16640 (WP_006054644.1, 214 aa)
- ThiI, Adenylyl- and sulfurtransferase ThiI (COG0301; EC 2.8.1.4): HBOR_RS07570 (WP_006054370.1, 387 aa)
- ThiH, 2-iminoacetate synthase ThiH (COG1060; EC 4.1.99.19): HBOR_RS03065 (WP_006055199.1, 462 aa), HBOR_RS03085 (WP_006055195.1, 385 aa)
- ThiL, Thiamine monophosphate kinase (COG0611; EC 2.7.4.16): HBOR_RS02225 (WP_006055368.1, 292 aa)
- ThiM, Hydroxyethylthiazole kinase (COG2145; EC 2.7.1.50): HBOR_RS16645 (WP_006054643.1, 275 aa)
- ThiR, Thiamin biosynthesis enzyme, contains thiamin monophosphate synthase domain (COG1992): HBOR_RS12300 (WP_006056438.1, 302 aa)
Not found in this genome: ThiG (COG2022), ThiN (COG1564)
